Organism: Homo sapiens

Components:
1. LARGE1 (Xylosyl- and glucuronyltransferase LARGE1, UniProt O95461)
2. PLAUR (Urokinase plasminogen activator surface receptor, UniProt Q03405)
3. EOGT (EGF domain-specific O-linked N-acetylglucosamine transferase, UniProt Q5NDL2)

hu.MAP: huMAP3_07750.1
Evidence: machine learning method evidence used in automatic assertion (ECO:0008004)

Complex: Predicted complex EOGT-LARGE1-PLAUR
Complex Portal accession: CPX-23361